Thiamine metabolism in Bacillus sp 7 6 55CFAA CT2
Subsystem of AGORA2 Bacillus sp 7 6 55CFAA CT2, a genome-scale metabolic model of Bacillus sp 7 6 55CFAA CT2, version 2.01. It holds 11 reactions and 12 genes.

1. 4-amino-5-hydroxymethyl-2-methylpyrimidine synthetase
   5-amino-1-(5-phospho-D-ribosyl)imidazole + H2O => 4-Amino-5-hydroxymethyl-2-methylpyrimidine + glycolaldehyde + 0.5 O2 + phosphate  (cytosol)
   Genes: HMPREF1014_RS22055
   MetaNetX MNXR80464

2. hydroxymethylpyrimidine kinase (ATP), EC 2.7.1.49
   4-Amino-5-hydroxymethyl-2-methylpyrimidine + ATP => 4-Amino-2-methyl-5-phosphomethylpyrimidine + ADP + H+  (cytosol)
   Genes: HMPREF1014_RS15665
   MetaNetX MNXR2985

3. phosphomethylpyrimidine kinase, EC 2.7.4.7
   4-Amino-2-methyl-5-phosphomethylpyrimidine + ATP => 2-Methyl-4-amino-5-hydroxymethylpyrimidine diphosphate + ADP  (cytosol)
   Genes: HMPREF1014_RS15665
   MetaNetX MNXR69768

4. thiamine-phosphate diphosphorylase, EC 2.5.1.3
   2-Methyl-4-amino-5-hydroxymethylpyrimidine diphosphate + 4-Methyl-5-(2-phosphoethyl)-thiazole + H+ => Diphosphate + Thiamin monophosphate  (cytosol)
   Genes: HMPREF1014_RS25160
   MetaNetX MNXR55960

5. 4-amino-2-methyl-5-phosphomethylpyrimidine synthetase
   5-amino-1-(5-phospho-D-ribosyl)imidazole + H2O + NAD+ => 4-Amino-2-methyl-5-phosphomethylpyrimidine + 2 Formate + 3 H+ + NADH  (cytosol)
   MetaNetX MNXR68362

6. Glycine oxidase, EC 1.4.3.19
   Glycine + O2 => Hydrogen peroxide + Iminoglycine  (cytosol)
   Genes: HMPREF1014_RS15645
   MetaNetX MNXR94114

7. Glycine oxidase, EC 1.4.3.19, 1.4.3.3
   Glycine + H2O + O2 => glyoxylate + Hydrogen peroxide + Ammonium  (cytosol)
   Genes: HMPREF1014_RS15645

8. thiazole phosphate synthesis
   ATP + L-cysteine + 1-deoxy-D-xylulose 5-phosphate + L-tyrosine => 4-Hydroxy-benzyl alcohol + 4-Methyl-5-(2-phosphoethyl)-thiazole + L-alanine + AMP + CO2 + H2O + H+ + Diphosphate  (cytosol)
   Genes: unknown gene and HMPREF1014_RS15660 and HMPREF1014_RS15650 and unknown gene and HMPREF1014_RS15655 and (HMPREF1014_RS02255 or HMPREF1014_RS02420)
   MetaNetX MNXR69971

9. Thiamin Pyrophosphokinase (Ec 2.7.6.2)
   ATP + Thiamin => AMP + H+ + Thiamine diphosphate  (cytosol)
   Genes: HMPREF1014_RS05170
   KEGG R00619; MetaNetX MNXR104886

10. thiaminase, EC 3.5.99.2
   H2O + Thiamin => 4-Amino-5-hydroxymethyl-2-methylpyrimidine + 4-Methyl-5-(2-hydroxyethyl)-thiazole + H+  (cytosol)
   Genes: HMPREF1014_RS12785
   MetaNetX MNXR5106

11. hydroxyethylthiazole kinase, EC 2.7.1.50
   4-Methyl-5-(2-hydroxyethyl)-thiazole + ATP => 4-Methyl-5-(2-phosphoethyl)-thiazole + ADP + H+  (cytosol)
   Genes: HMPREF1014_RS25155
   MetaNetX MNXR2946